Protoheme biosynthesis in Caballeronia fortuita

Class: Porphyrin-containing compound metabolism. Proteins placed by automatic annotation (unreviewed entries).

Sub-pathway: protoheme from protoporphyrin-IX
Step 1 of 1: protoporphyrin ferrochelatase (EC 4.98.1.1); coproporphyrin ferrochelatase (EC 4.99.1.9). Genes: hemH (AWB77_00725, A0A157ZGD0)
  heme b + 2 H(+) = protoporphyrin IX + Fe(2+) [RHEA:22584]
  Fe-coproporphyrin III + 2 H(+) = coproporphyrin III + Fe(2+) [RHEA:49572]

Not placed at a step:
Other members. Genes: AWB77_03394 (A0A158BYE0)
